Clusters of the STRING functional association network
Organism: Pediococcus acidilactici

Mixed, incl. Peptidase M50, and Amino acid kinase family: pyrH, frr, AOW73731.1, AOW73732.1, rseP
Mixed, incl. Glycosyltransferase subfamily 4-like, N-terminal domain, and Antibiotic resistance: AOW73835.1, AOW75078.1, AOW75312.1, AOW75313.1, AOW75314.1, mprF
Mixed, incl. Glycosyl transferase, family 1, and Protein transport: AOW74175.1, AOW74176.1, AOW74177.1, AOW74178.1, AOW74179.1, AOW74180.1, AOW74181.1, secA, AOW74589.1, A4V11_06240, AOW74830.1, AOW74831.1, AOW74913.1, AOW74914.1, AOW75018.1, AOW75031.1, AOW75157.1
Intracellular protein transmembrane transport, and Protein transport: AOW74177.1, AOW74178.1, AOW74179.1, AOW74180.1, AOW74181.1, secA
Mixed, incl. Glycosyl transferase, family 1, and Protein acylation: AOW74589.1, A4V11_06240, AOW74913.1, AOW74914.1, AOW75018.1, AOW75031.1, AOW75157.1
Mixed, incl. CDP-glycerol glycerophosphotransferase, and Putative adhesin: nfo, AOW73930.1, AOW73931.1, AOW73932.1, AOW74348.1, AOW74476.1, tagH, AOW74482.1, AOW75379.1, AOW74483.1, AOW74484.1, AOW74588.1, AOW74720.1, AOW74721.1, AOW74722.1, AOW75005.1, AOW75256.1, AOW75257.1, AOW75258.1
Mixed, incl. CDP-glycerol glycerophosphotransferase, and Putative adhesin: nfo, AOW73930.1, AOW73931.1, AOW73932.1, AOW74348.1, AOW74476.1, tagH, AOW74482.1, AOW75379.1, AOW74588.1, AOW74720.1, AOW74721.1, AOW74722.1, AOW75005.1
Mixed, incl. CDP-glycerol glycerophosphotransferase, and ABC-2 type transporter: AOW74348.1, AOW74476.1, tagH, AOW74482.1, AOW75379.1, AOW74588.1, AOW75005.1
Mixed, incl. EAL domain, and Glycosyltransferase 2-like: AOW73952.1, AOW73953.1, AOW74526.1, AOW74574.1, AOW74575.1, AOW74576.1, AOW74577.1, AOW74578.1, AOW74629.1, AOW74832.1, AOW74833.1, AOW74834.1, AOW74835.1, AOW74837.1, AOW75013.1, AOW75014.1, A4V11_08280, AOW75015.1, AOW75016.1, AOW75394.1, AOW75017.1
Mixed, incl. EAL domain, and Glycosyltransferase like family 2: AOW73952.1, AOW73953.1, AOW74526.1, AOW74629.1, AOW74832.1, AOW74833.1, AOW74834.1, AOW74835.1, AOW74837.1, AOW75013.1, AOW75014.1, A4V11_08280, AOW75015.1, AOW75016.1, AOW75394.1, AOW75017.1
Mixed, incl. EAL domain, and Glucosyltransferase activity: AOW73952.1, AOW73953.1, AOW74526.1, AOW74629.1, AOW75013.1, AOW75014.1, A4V11_08280, AOW75015.1, AOW75016.1, AOW75394.1, AOW75017.1
Aminoacyl-tRNA synthetase, and Ribosome binding: pheS, pheT, proS, lepA, topA, aspS, hisS, ileS, alaS, valS, serS, lysS, ligA, ychF, trpS, leuS
Mixed, incl. Glucosyltransferase activity, and Glycosyltransferase like family 2: AOW75013.1, AOW75014.1, AOW75016.1, AOW75394.1, AOW75017.1
Aminoacyl-tRNA synthetase: pheS, pheT, proS, aspS, hisS, ileS, alaS, valS, serS, lysS, trpS
Mixed, incl. Histidine biosynthesis, and EAL domain: AOW74832.1, AOW74833.1, AOW74834.1, AOW74835.1, AOW74837.1
Glycosyltransferase 2-like, and Phosphoglycerate mutase family: AOW74574.1, AOW74575.1, AOW74576.1, AOW74577.1, AOW74578.1
phenylalanyl-tRNA aminoacylation, and lysyl-tRNA aminoacylation: pheS, pheT, proS, ileS, lysS
Mixed, incl. Lipoteichoic acid metabolic process, and Mycoplasma protein of unknown function, DUF285: AOW73478.1, AOW74240.1, AOW74356.1, AOW74357.1, AOW74358.1, AOW74465.1, AOW74466.1, dltC, AOW74468.1, dltA, AOW74477.1, AOW74478.1, AOW74479.1, AOW74480.1, AOW74509.1, AOW74516.1, AOW74677.1, AOW74801.1, AOW74840.1, AOW74861.1, AOW74862.1, AOW75236.1, AOW75240.1, AOW75241.1
Mixed, incl. Lipoteichoic acid metabolic process, and Regulation of growth rate: AOW74240.1, AOW74465.1, AOW74466.1, dltC, AOW74468.1, dltA, AOW74477.1, AOW74478.1, AOW74479.1, AOW74480.1, AOW74801.1
Lipoteichoic acid metabolic process: AOW74466.1, dltC, AOW74468.1, dltA, AOW74477.1
Regulation of growth rate, and Domain of unknown function DUF4767: AOW74240.1, AOW74478.1, AOW74479.1, AOW74480.1, AOW74801.1
Mixed, incl. Mycoplasma protein of unknown function, DUF285, and Bacterial Ig domain: AOW73478.1, AOW74356.1, AOW74509.1, AOW74516.1, AOW74677.1, AOW74840.1, AOW74861.1
Mixed, incl. Cell adhesion, and mRNA interferase PemK-like: AOW74435.1, AOW74436.1, AOW74441.1, htpX, AOW74443.1, AOW74444.1, AOW74445.1, AOW74791.1, AOW74792.1, AOW74793.1
Mixed, incl. Sugar (and other) transporter, and Cysteine-type peptidase activity: AOW74441.1, htpX, AOW74443.1, AOW74444.1, AOW74445.1
Mixed, incl. ABC transporter-like, ATP-binding domain, and MetI-like superfamily: AOW73700.1, fetB, AOW75351.1, AOW73949.1, glnQ, AOW73976.1, AOW74103.1, AOW74104.1, AOW74105.1, AOW74123.1, AOW74124.1, AOW74125.1, AOW74126.1, AOW74127.1, AOW74128.1, metN, AOW74142.1, AOW74143.1, AOW75367.1, AOW74153.1, AOW74154.1, AOW74155.1, AOW74156.1, greA-2, AOW74535.1, AOW74559.1, AOW74560.1, AOW74561.1, AOW74562.1, AOW74563.1, AOW74564.1, AOW74619.1, AOW74620.1, AOW74621.1, AOW74723.1, A4V11_06735, AOW74771.1, AOW74772.1, AOW74773.1, AOW74774.1, AOW74799.1, AOW74800.1, AOW74971.1, AOW74972.1, AOW74973.1, AOW75053.1, AOW75054.1, AOW75083.1, AOW75084.1, AOW75085.1, AOW75106.1, AOW75107.1, AOW75108.1, AOW75109.1, AOW75118.1
Mixed, incl. MacB, ATP-binding domain, and ABC3 transporter permease protein domain: AOW74142.1, AOW74143.1, AOW75367.1, AOW74153.1, AOW74154.1, AOW74155.1, AOW74156.1, greA-2, AOW74535.1, AOW74559.1, AOW74560.1, AOW74561.1, AOW74562.1, AOW74563.1, AOW74564.1, AOW74619.1, AOW74620.1, AOW74621.1, AOW74723.1, A4V11_06735, AOW74771.1, AOW74772.1, AOW74773.1, AOW74774.1, AOW74971.1, AOW74972.1, AOW74973.1, AOW75053.1, AOW75054.1
Mixed, incl. MacB, ATP-binding domain, and ABC3 transporter permease protein domain: AOW74142.1, AOW74143.1, AOW74535.1, AOW74559.1, AOW74560.1, AOW74561.1, AOW74562.1, AOW74563.1, AOW74564.1, AOW74619.1, AOW74620.1, AOW74621.1, AOW74723.1, A4V11_06735, AOW74771.1, AOW74772.1, AOW74773.1, AOW74774.1, AOW74971.1, AOW74972.1, AOW74973.1, AOW75053.1, AOW75054.1
MacB, ATP-binding domain, and ABC3 transporter permease protein domain: AOW74142.1, AOW74143.1, AOW74535.1, AOW74723.1, A4V11_06735, AOW74771.1, AOW74772.1, AOW74773.1, AOW74774.1, AOW74971.1, AOW74972.1, AOW74973.1
MacB-like periplasmic core domain, and MacB, ATP-binding domain: AOW74142.1, AOW74143.1, AOW74535.1, AOW74723.1, A4V11_06735
Mixed, incl. ABC-2 transporter, and Negative regulation of sporulation: AOW74559.1, AOW74560.1, AOW74561.1, AOW74562.1, AOW74563.1
Type 1 protein exporter, and Enzyme binding: AOW74153.1, AOW74154.1, AOW74155.1, AOW74156.1, greA-2
Mixed, incl. Amino acid transport, and Ligand-gated channel activity: glnQ, AOW73976.1, AOW74103.1, AOW74104.1, AOW74105.1, AOW74123.1, AOW74124.1, AOW74125.1, AOW74126.1, AOW74127.1, AOW74128.1, metN, AOW74799.1, AOW74800.1, AOW75106.1, AOW75107.1, AOW75108.1, AOW75109.1, AOW75118.1
Mixed, incl. Amino acid ABC transporter, permease protein, 3-TM domain, and Ligand-gated channel activity: glnQ, AOW73976.1, AOW74103.1, AOW74104.1, AOW74105.1, AOW74799.1, AOW74800.1, AOW75106.1, AOW75107.1, AOW75108.1, AOW75109.1, AOW75118.1
Amino acid ABC transporter, permease protein, 3-TM domain, and Ligand-gated channel activity: AOW74103.1, AOW74104.1, AOW74105.1, AOW75106.1, AOW75107.1, AOW75108.1, AOW75109.1
Mixed, incl. Lipoprotein, and ACT-like domain: AOW74123.1, AOW74124.1, AOW74125.1, AOW74126.1, AOW74127.1, AOW74128.1, metN
Ribosome binding, and Methionyl/Leucyl tRNA synthetase: lepA, topA, ligA, ychF, leuS
Mixed, incl. ABC-type transporter activity, and ABC transporters: AOW73748.1, AOW73749.1, AOW73750.1, AOW73751.1, AOW73752.1, AOW73753.1, AOW73838.1, AOW73839.1, AOW73840.1, AOW73859.1, AOW73860.1, AOW73861.1, AOW73862.1, AOW73863.1, AOW75211.1, AOW75212.1, AOW75213.1, AOW75214.1
Mixed, incl. ABC-2 type transporter, and ABC-2 family transporter protein: AOW73748.1, AOW73749.1, AOW73750.1, AOW73751.1, AOW73752.1, AOW73753.1, AOW75211.1, AOW75212.1, AOW75213.1, AOW75214.1
Mixed, incl. ABC-2 family transporter protein, and ABC-type transporter activity: AOW73749.1, AOW73750.1, AOW73751.1, AOW73752.1, AOW73753.1
Quorum sensing, and Cro/C1-type helix-turn-helix domain: AOW73838.1, AOW73839.1, AOW73840.1, AOW73859.1, AOW73860.1, AOW73861.1, AOW73862.1, AOW73863.1
